# Flagellar assembly - Macrococcus animalis
KEGG pathway manm02040
Organism: Macrococcus animalis (Prokaryotes > Bacteria > Bacilli > Macrococcus)
The steps and any description are KEGG's general ones. This genome's genes are matched to them by orthology.
Only part of this genome's gene assignments is listed here.
Class: Cellular Processes > Cell motility

## Genes
  rpoD (ACMGE9_11510): RNA polymerase primary sigma factor [K03086]
